L-histidine biosynthesis in Sinorhizobium mexicanum

Class: Amino-acid biosynthesis. Proteins placed by automatic annotation (unreviewed entries).

Sub-pathway: L-histidine from 5-phospho-alpha-D-ribose 1-diphosphate
Step 1 of 9: ATP phosphoribosyltransferase (EC 2.4.2.17). Genes: hisG (FKV68_04290, A0A859QBS1)
  1-(5-phospho-beta-D-ribosyl)-ATP + diphosphate = 5-phospho-alpha-D-ribose 1-diphosphate + ATP [RHEA:18473]
Step 2 of 9: phosphoribosyl-ATP diphosphatase (EC 3.6.1.31). Genes: hisE (FKV68_00255, A0A859QBG6)
  1-(5-phospho-beta-D-ribosyl)-ATP + H2O = 1-(5-phospho-beta-D-ribosyl)-5'-AMP + diphosphate + H(+) [RHEA:22828]
Step 3 of 9: phosphoribosyl-AMP cyclohydrolase (EC 3.5.4.19); phosphoribosyl-ATP diphosphatase (EC 3.6.1.31). Genes: hisI (FKV68_07625, A0A859QHS1)
  1-(5-phospho-beta-D-ribosyl)-5'-AMP + H2O = 1-(5-phospho-beta-D-ribosyl)-5-[(5-phospho-beta-D-ribosylamino)methylideneamino]imidazole-4-carboxamide [RHEA:20049]
  1-(5-phospho-beta-D-ribosyl)-ATP + H2O = 1-(5-phospho-beta-D-ribosyl)-5'-AMP + diphosphate + H(+) [RHEA:22828]
Step 4 of 9: 1-(5-phosphoribosyl)-5-[(5-phosphoribosylamino)methylideneamino]imidazole-4-carboxamide isomerase (EC 5.3.1.16). Genes: hisA (FKV68_00265, A0A859QEF9)
  1-(5-phospho-beta-D-ribosyl)-5-[(5-phospho-beta-D-ribosylamino)methylideneamino]imidazole-4-carboxamide = 5-[(5-phospho-1-deoxy-D-ribulos-1-ylimino)methylamino]-1-(5-phospho-beta-D-ribosyl)imidazole-4-carboxamide [RHEA:15469]
Step 5 of 9: imidazole glycerol-phosphate synthase (EC 4.3.2.10). Genes: hisF (FKV68_00260, A0A859QD69)
  5-[(5-phospho-1-deoxy-D-ribulos-1-ylimino)methylamino]-1-(5-phospho-beta-D-ribosyl)imidazole-4-carboxamide + L-glutamine = D-erythro-1-(imidazol-4-yl)glycerol 3-phosphate + 5-amino-1-(5-phospho-beta-D-ribosyl)imidazole-4-carboxamide + L-glutamate + H(+) [RHEA:24793]
Step 5 of 9: imidazole glycerol-phosphate synthase (EC 4.3.2.10); glutaminase (EC 3.5.1.2). Genes: hisH (FKV68_00270, A0A859QJG9)
  5-[(5-phospho-1-deoxy-D-ribulos-1-ylimino)methylamino]-1-(5-phospho-beta-D-ribosyl)imidazole-4-carboxamide + L-glutamine = D-erythro-1-(imidazol-4-yl)glycerol 3-phosphate + 5-amino-1-(5-phospho-beta-D-ribosyl)imidazole-4-carboxamide + L-glutamate + H(+) [RHEA:24793]
  L-glutamine + H2O = L-glutamate + NH4(+) [RHEA:15889]
Step 6 of 9: imidazoleglycerol-phosphate dehydratase (EC 4.2.1.19). Genes: hisB (FKV68_00280, A0A859QRT7)
  D-erythro-1-(imidazol-4-yl)glycerol 3-phosphate = 3-(imidazol-4-yl)-2-oxopropyl phosphate + H2O [RHEA:11040]
Step 7 of 9: histidinol-phosphate transaminase (EC 2.6.1.9). Genes: hisC (FKV68_24435, A0A859QIM3), hisC (FKV68_17115, A0A859QRA8), hisC (FKV68_20170, A0A859QXJ7)
  L-histidinol phosphate + 2-oxoglutarate = 3-(imidazol-4-yl)-2-oxopropyl phosphate + L-glutamate [RHEA:23744]
Step 8 of 9: histidinol-phosphatase (EC 3.1.3.15). Genes: hisN (FKV68_17870, A0A859QRP7)
  L-histidinol phosphate + H2O = L-histidinol + phosphate [RHEA:14465]
Step 9 of 9: histidinol dehydrogenase (EC 1.1.1.23). Genes: hisD (FKV68_03410, A0A859QKL2)
  L-histidinol + 2 NAD(+) + H2O = L-histidine + 2 NADH + 3 H(+) [RHEA:20641]

Not placed at a step:
Other members. Genes: hisZ (FKV68_04285, A0A859QCE1)
